Pentose and glucuronate interconversion in Photobacterium sanctipauli

Class: Carbohydrate metabolism. Proteins placed by automatic annotation (unreviewed entries).

Member: glucuronate isomerase (EC 5.3.1.12). Genes: uxaC (C9I98_01890, A0A2T3P0N7)
  D-glucuronate = D-fructuronate [RHEA:13049]
  aldehydo-D-galacturonate = keto-D-tagaturonate [RHEA:27702]
Member: mannonate dehydratase (EC 4.2.1.8). Genes: uxuA (C9I98_01860, A0A2T3P0M5)
  D-mannonate = 2-dehydro-3-deoxy-D-gluconate + H2O [RHEA:20097]
